Organism: Cronobacter sakazakii ATCC 29544, genome GCF_000982825.1 (Gammaproteobacteria); 42 of 67 orthologous groups of one pathway present.

- DusA, tRNA-dihydrouridine synthase (COG0042; EC 1.3.1.91): CSK29544_RS03010 (WP_004387847.1, 321 aa), CSK29544_RS06845 (WP_007888893.1, 331 aa), CSK29544_RS11950 (WP_007899538.1, 310 aa)
  (1) 5,6-dihydrouridine(20) in tRNA + NADP(+) = uridine(20) in tRNA + NADPH + H(+). (2) 5,6-dihydrouridine(20) in tRNA + NAD(+) = uridine(20) in tRNA + NADH + H(+)
- MiaA, tRNA A37 N6-isopentenylltransferase MiaA (COG0324; EC 2.5.1.75): CSK29544_RS07225 (WP_007887480.1, 316 aa)
  adenosine(37) in tRNA + dimethylallyl diphosphate = N(6)-dimethylallyladenosine(37) in tRNA + diphosphate
- MiaB, tRNA A37 methylthiotransferase MiaB (COG0621; EC 2.8.4.3): CSK29544_RS18690 (WP_007866226.1, 441 aa), CSK29544_RS19490 (WP_004387188.1, 474 aa)
  N(6)-dimethylallyladenosine(37) in tRNA + (sulfur carrier)-SH + AH2 + 2 S-adenosyl-L-methionine = 2-methylsulfanyl-N(6)-dimethylallyladenosine(37) in tRNA + (sulfur carrier)-H + 5'-deoxyadenosine + L-methionine + A + S-adenosyl-L-homocysteine + 2 H(+)
- MiaE, tRNA isopentenyl-2-thiomethyl-A37 hydroxylase MiaE (COG4445): CSK29544_RS01950 (WP_007854271.1, 254 aa)
- TsaB, tRNA A37 threonylcarbamoyladenosine modification protein TsaB (COG1214): CSK29544_RS13595 (WP_007888062.1, 231 aa)
- TsaC, tRNA A37 threonylcarbamoyladenosine synthetase subunit TsaC/SUA5/YrdC (COG0009; EC 2.7.7.87): CSK29544_RS06595 (WP_007899053.1, 190 aa), CSK29544_RS14120 (WP_007775522.1, 206 aa)
  L-threonine + hydrogencarbonate + ATP = L-threonylcarbamoyladenylate + diphosphate + H2O
- TsaD, tRNA A37 threonylcarbamoyltransferase TsaD (COG0533; EC 2.3.1.234): CSK29544_RS08030 (WP_007778149.1, 337 aa)
  L-threonylcarbamoyladenylate + adenosine(37) in tRNA = N(6)-L-threonylcarbamoyladenosine(37) in tRNA + AMP + H(+)
- TsaE, tRNA A37 threonylcarbamoyladenosine biosynthesis protein TsaE (COG0802): CSK29544_RS07210 (WP_029039342.1, 152 aa)
- TcdA, tRNA A37 threonylcarbamoyladenosine dehydratase (COG1179): CSK29544_RS08675 (WP_007894457.1, 269 aa)
- TrmB, tRNA G46 N7-methylase TrmB (COG0220; EC 2.1.1.33): CSK29544_RS07870 (WP_012123788.1, 239 aa)
  guanosine(46) in tRNA + S-adenosyl-L-methionine = N(7)-methylguanosine(46) in tRNA + S-adenosyl-L-homocysteine
- TrmD, tRNA G37 N-methylase TrmD (COG0336; EC 2.1.1.228): CSK29544_RS09255 (WP_004385559.1, 257 aa)
  guanosine(37) in tRNA + S-adenosyl-L-methionine = N(1)-methylguanosine(37) in tRNA + S-adenosyl-L-homocysteine + H(+)
- MnmA, tRNA U34 2-thiouridine synthase MnmA/TrmU, contains the PP-loop ATPase domain (COG0482; EC 2.8.1.13): CSK29544_RS17480 (WP_007849335.1, 369 aa)
  S-sulfanyl-L-cysteinyl-[protein] + uridine(34) in tRNA + AH2 + ATP = 2-thiouridine(34) in tRNA + L-cysteinyl-[protein] + A + AMP + diphosphate + H(+)
- MnmC, tRNA U34 5-methylaminomethyl-2-thiouridine-forming methyltransferase MnmC (COG4121; EC 2.1.1.61): CSK29544_RS10910 (WP_007899313.1, 670 aa)
  5-aminomethyl-2-thiouridine(34) in tRNA + S-adenosyl-L-methionine = 5-methylaminomethyl-2-thiouridine(34) in tRNA + S-adenosyl-L-homocysteine + H(+)
- MnmE, tRNA U34 5-carboxymethylaminomethyl modifying GTPase MnmE/TrmE (COG0486): CSK29544_RS04535 (WP_007891084.1, 454 aa)
- MnmG, tRNA U34 5-carboxymethylaminomethyl modifying enzyme MnmG/GidA (COG0445): CSK29544_RS04705 (WP_029039518.1, 629 aa)
- PcnB, tRNA nucleotidyltransferase/poly(A) polymerase (COG0617; EC 2.7.7.72): CSK29544_RS00620 (WP_204352783.1, 466 aa), CSK29544_RS08050 (WP_029039017.1, 415 aa)
  a tRNA precursor + 2 CTP + ATP = a tRNA with a 3' CCA end + 3 diphosphate
- QueA, S-adenosylmethionine:tRNA-ribosyltransferase-isomerase (queuine synthetase) (COG0809; EC 2.4.99.17): CSK29544_RS20500 (WP_004387764.1, 356 aa)
  7-aminomethyl-7-carbaguanosine(34) in tRNA + S-adenosyl-L-methionine = epoxyqueuosine(34) in tRNA + adenine + L-methionine + 2 H(+)
- QueC, 7-cyano-7-deazaguanine synthase (queuosine biosynthesis) (COG0603; EC 6.3.4.20): CSK29544_RS20295 (WP_007902849.1, 231 aa)
  7-carboxy-7-carbaguanine + NH4(+) + 2 ATP = 7-cyano-7-carbaguanine + 2 AMP + 2 diphosphate + 2 H(+)
- QueD, 6-pyruvoyl-tetrahydropterin synthase (COG0720; EC 4.1.2.50): CSK29544_RS08815 (WP_004387911.1, 120 aa)
  7,8-dihydroneopterin 3'-triphosphate + H2O = 6-carboxy-5,6,7,8-tetrahydropterin + triphosphate + acetaldehyde + 2 H(+)
- QueE, 7-carboxy-7-deazaguanine synthase NrdG/QueE (COG0602; EC:4.3.99.3): CSK29544_RS07600 (WP_007897806.1, 154 aa), CSK29544_RS08810 (WP_004386873.1, 223 aa)
  6-carboxy-5,6,7,8-tetrahydropterin + H(+) = 7-carboxy-7-carbaguanine + NH4(+)
- QueFC, NADPH-dependent 7-cyano-7-deazaguanine reductase QueF, C-terminal domain (COG0780; EC 1.7.1.13): CSK29544_RS08730 (WP_029039228.1, 281 aa)
  7-aminomethyl-7-carbaguanine + 2 NADP(+) = 7-cyano-7-carbaguanine + 2 NADPH + 3 H(+)
- QueG, Epoxyqueuosine reductase QueG (queuosine biosynthesis) (COG1600; EC 1.17.99.6): CSK29544_RS07200 (WP_004385286.1, 379 aa)
  epoxyqueuosine(34) in tRNA + AH2 = queuosine(34) in tRNA + A + H2O
- SelU, tRNA 2-selenouridine synthase SelU, contains rhodanese domain (COG2603; EC 2.5.1.-): CSK29544_RS19940 (WP_029039166.1, 377 aa)
- SpoU, tRNA G18 (ribose-2'-O)-methylase SpoU (COG0566; EC 2.1.1.34): CSK29544_RS05005 (WP_007894836.1, 229 aa), CSK29544_RS07270 (WP_007778372.1, 243 aa), CSK29544_RS09400 (WP_007897204.1, 353 aa)
  guanosine(18) in tRNA + S-adenosyl-L-methionine = 2'-O-methylguanosine(18) in tRNA + S-adenosyl-L-homocysteine + H(+)
- RluF, tRNA(Tyr)-35 pseudouridylate synthase RluF (COG1187): CSK29544_RS11760 (WP_007890788.1, 235 aa), CSK29544_RS17465 (WP_029039455.1, 208 aa)
- Tgt, Queuine/archaeosine tRNA-ribosyltransferase (COG0343; EC 2.4.2.29): CSK29544_RS20495 (WP_004387763.1, 375 aa)
  7-aminomethyl-7-carbaguanine + guanosine(34) in tRNA = 7-aminomethyl-7-carbaguanosine(34) in tRNA + guanine
- TilS, tRNA(Ile)-lysidine synthase TilS/MesJ or tRNA-C32 2-thiocytidine synthase TtcA (COG0037; EC 6.3.4.19;EC 2.8.1.-): CSK29544_RS00405 (WP_029039291.1, 434 aa), CSK29544_RS14445 (WP_007901496.1, 310 aa)
  cytidine(34) in tRNA(Ile2) + L-lysine + ATP = lysidine(34) in tRNA(Ile2) + AMP + diphosphate + H(+)
- TmcA, tRNA(Met) C34 N-acetyltransferase TmcA (COG1444; EC 2.3.1.193): CSK29544_RS09850 (WP_042391672.1, 664 aa)
  cytidine(34) in elongator tRNA(Met) + acetyl-CoA + ATP + H2O = N(4)-acetylcytidine(34) in elongator tRNA(Met) + ADP + phosphate + CoA + H(+)
- Trm4, tRNA-C34 or C48 C5-methylase Trm4/Trm9 (COG0144; EC:2.1.1.229;EC 2.1.1.-): CSK29544_RS06565 (WP_029039078.1, 429 aa), CSK29544_RS13420 (WP_029039127.1, 480 aa)
  5-(carboxymethyl)uridine(34) in tRNA + S-adenosyl-L-methionine = 5-(2-methoxy-2-oxoethyl)uridine(34) in tRNA + S-adenosyl-L-homocysteine
- Trm7, tRNA-C32/G34 (ribose-2'-O)-methylase Trm7 (COG0293; EC 2.1.1.205): CSK29544_RS02605 (WP_004385066.1, 209 aa)
  cytidine(32)/guanosine(34) in tRNA + 2 S-adenosyl-L-methionine = 2'-O-methylcytidine(32)/2'-O-methylguanosine(34) in tRNA + 2 S-adenosyl-L-homocysteine + 2 H(+)
- TrmA, tRNA/tmRNA/rRNA uracil-C5-methylase, TrmA/RlmC/RlmD family (COG2265; EC 2.1.1.35;EC 2.1.1.189;EC 2.1.1.190): CSK29544_RS03750 (WP_007892505.1, 366 aa), CSK29544_RS08760 (WP_029039226.1, 432 aa), CSK29544_RS14680 (WP_007901898.1, 197 aa), CSK29544_RS18565 (WP_007901342.1, 375 aa)
  uridine(54) in tRNA + S-adenosyl-L-methionine = 5-methyluridine(54) in tRNA + S-adenosyl-L-homocysteine + H(+); uridine(747) in 23S rRNA + S-adenosyl-L-methionine = 5-methyluridine(747) in 23S rRNA + S-adenosyl-L-homocysteine + H(+); uridine(1939) in 23S rRNA + S-adenosyl-L-methionine = 5-methyluridine(1939) in 23S rRNA + S-adenosyl-L-homocysteine + H(+)
- TrmJ, tRNA-C32,U32 (ribose-2'-O)-methylase TrmJ or a related methyltransferase (COG0565; EC 2.1.1.200): CSK29544_RS01315 (WP_007847088.1, 228 aa), CSK29544_RS09585 (WP_007897247.1, 245 aa)
  (1) cytidine(32) in tRNA + S-adenosyl-L-methionine = 2'-O-methylcytidine(32) in tRNA + S-adenosyl-L-homocysteine + H(+). (2) uridine(32) in tRNA + S-adenosyl-L-methionine = 2'-O-methyluridine(32) in tRNA + S-adenosyl-L-homocysteine + H(+)
- Dcm, tRNA-C38 C5-methylase DNMT2/TRDMT1 (COG0270; EC 2.1.1.204): CSK29544_RS10510 (WP_046623018.1, 352 aa), CSK29544_RS12665 (WP_227003058.1, 477 aa), CSK29544_RS14765 (WP_046623051.1, 359 aa)
  cytidine(38) in tRNA + S-adenosyl-L-methionine = 5-methylcytidine(38) in tRNA + S-adenosyl-L-homocysteine + H(+)
- CmoM, tRNA-U34 5-carboxymethoxyuridine methylase CmoM (COG2227; EC:2.1.1.-): CSK29544_RS11625 (WP_007897478.1, 243 aa)
- TapT, tRNA-U47 aminocarboxypropyltransferase TapT (COG1187; EC:2.5.1.25): CSK29544_RS11760 (WP_007890788.1, 235 aa), CSK29544_RS17465 (WP_029039455.1, 208 aa)
  a uridine in tRNA + S-adenosyl-L-methionine = a 3-[(3S)-3-amino-3-carboxypropyl]uridine in tRNA + S-methyl-5'-thioadenosine + H(+)
- TrmL, tRNA(Leu) C34 or U34 (ribose-2'-O)-methylase TrmL, contains SPOUT domain (COG0219; EC 2.1.1.207): CSK29544_RS05205 (WP_007895451.1, 157 aa)
  (1) cytidine(34) in tRNA + S-adenosyl-L-methionine = 2'-O-methylcytidine(34) in tRNA + S-adenosyl-L-homocysteine + H(+). (2) 5-carboxymethylaminomethyluridine(34) in tRNA(Leu) + S-adenosyl-L-methionine = 5-carboxymethylaminomethyl-2'-O-methyluridine(34) in tRNA(Leu) + S-adenosyl-L-homocysteine + H(+)
- TrmN6, tRNA1(Val) A37 N6-methylase TrmN6 (COG4123; EC 2.1.1.223): CSK29544_RS09420 (WP_007897208.1, 245 aa)
  adenosine(37) in tRNA1(Val) + S-adenosyl-L-methionine = N(6)-methyladenosine(37) in tRNA1(Val) + S-adenosyl-L-homocysteine + H(+)
- TrmO, tRNA (Thr-GGU) A37 N6-methylase (COG1720; EC 2.1.1.-): CSK29544_RS00365 (WP_004385440.1, 235 aa)
- Trm14, tRNA-G6 N2-methylase Trm14 (COG0116; EC 2.1.1.256): CSK29544_RS18200 (WP_007898082.1, 705 aa)
  guanosine(6) in tRNA + S-adenosyl-L-methionine = N(2)-methylguanosine(6) in tRNA + S-adenosyl-L-homocysteine + H(+)
- TruA, tRNA-U38,U39,U40 pseudouridine synthase TruA (COG0101; EC 5.4.99.12): CSK29544_RS10940 (WP_007892030.1, 270 aa)
  uridine(38/39/40) in tRNA = pseudouridine(38/39/40) in tRNA
- TruB, tRNA-U55 pseudouridine synthase TruB (COG0130; EC 5.4.99.25): CSK29544_RS02550 (WP_007888605.1, 314 aa)
  uridine(55) in tRNA = pseudouridine(55) in tRNA
- TruD, tRNA(Glu) U13 pseudouridine synthase TruD (COG0585; EC 5.4.99.27): CSK29544_RS08880 (WP_007894558.1, 349 aa)
  uridine(13) in tRNA = pseudouridine(13) in tRNA
Not found in this genome: Bud32 (COG3642), Pcc1 (COG2892), Trm11 (COG1041), CCA1 (COG1746), Cgi121 (COG1617), Gcd14 (COG2519), Pus10 (COG1258), SEN2 (COG1676), TadA (COG0590), Tan1 (COG1818), Thg1 (COG4021), TiaS (COG1571), TmcAL (COG1323), Trl1 (COG5324), Trm5 (COG2520), TrmFO (COG1206), CmoB (COG0500), TrmK (COG2384), TrmR (COG4122), TrmY (COG1901), Trm1 (COG1867), Trm10 (COG2419), Tyw1 (COG0731), Tyw3 (COG1590),  (COG2117)

Pathway or system: tRNA modification.
